Protein translocation > chloroplast > inner envelope TIC translocation system > redox regulon complex > component Tic62
Malus domestica, MapMan bin assignment (PLAZA 5.0)

Identifier: 23.1.3.5.3
Parent bin: Protein translocation > chloroplast > inner envelope TIC translocation system > redox regulon complex

Genes assigned to this bin (1):
- MD10G1083200
